Pathway: Citrate cycle (TCA cycle) - Acromyrmex echinatior (Panamanian leafcutter ant)
KEGG pathway aec00020
Organism: Acromyrmex echinatior (Panamanian leafcutter ant) (Eukaryotes > Animals > Insects > Hymenoptera)
The steps and any description are KEGG's general ones. This genome's genes are matched to them by orthology.
Class: Metabolism > Carbohydrate metabolism

The citrate cycle (TCA cycle, Krebs cycle) is an important aerobic pathway for the final steps of the oxidation of carbohydrates and fatty acids. The cycle starts with acetyl-CoA, the activated form of acetate, derived from glycolysis and pyruvate oxidation for carbohydrates and from beta oxidation of fatty acids. The two-carbon acetyl group in acetyl-CoA is transferred to the four-carbon compound of oxaloacetate to form the six-carbon compound of citrate. In a series of reactions two carbons in citrate are oxidized to CO2 and the reaction pathway supplies NADH for use in the oxidative phosphorylation and other metabolic processes. The pathway also supplies important precursor metabolites including 2-oxoglutarate. At the end of the cycle the remaining four-carbon part is transformed back to oxaloacetate. According to the genome sequence data, many organisms seem to lack genes for the full cycle, but contain genes for specific segments.

## Citrate cycle (TCA cycle, Krebs cycle) (module M00009, complete in this genome)
1. Acetyl-CoA + Oxaloacetate <=> Citrate. Citrate + CoA <=> Acetyl-CoA + H2O + Oxaloacetate (R00351, EC 2.3.3.1). Catalysed by citrate synthase: 105147773, kdn (105154492).
2. Citrate <=> Isocitrate. Citrate <=> cis-Aconitate + H2O (R01325, EC 4.2.1.3). Catalysed by aconitate hydratase: 105148173, 105152096. Then: Isocitrate <=> cis-Aconitate + H2O (R01900, EC 4.2.1.3). Catalysed by aconitate hydratase: 105148173, 105152096. Alternatively: Citrate <=> Isocitrate (R01324, EC 4.2.1.3). Catalysed by aconitate hydratase: 105148173, 105152096.
3. Isocitrate => 2-Oxoglutarate. Isocitrate + NADP+ <=> Oxalosuccinate + NADPH + H+ (R01899, EC 1.1.1.42). Catalysed by isocitrate dehydrogenase: 105154247. Then: Oxalosuccinate <=> 2-Oxoglutarate + CO2 (R00268, EC 1.1.1.42). Catalysed by isocitrate dehydrogenase: 105154247. Alternatively: Isocitrate + NADP+ <=> 2-Oxoglutarate + CO2 + NADPH + H+ (R00267, EC 1.1.1.42). Catalysed by isocitrate dehydrogenase: 105154247. Alternatively: Isocitrate + NAD+ <=> 2-Oxoglutarate + CO2 + NADH + H+ (R00709, EC 1.1.1.41). Catalysed by isocitrate dehydrogenase (NAD+): Idh3g (105146122), Idh3b (105147483), Idh3a (105150366).
4. 2-Oxoglutarate + Enzyme N6-(lipoyl)lysine => [Dihydrolipoyllysine-residue succinyltransferase] S-succinyldihydrolipoyllysine. 2-Oxoglutarate + Thiamin diphosphate <=> 3-Carboxy-1-hydroxypropyl-ThPP + CO2 (R00621, EC 1.2.4.2). Catalysed by 2-oxoglutarate dehydrogenase E1 component: 105147319, Nc73EF (105153478). Then: 3-Carboxy-1-hydroxypropyl-ThPP + Enzyme N6-(lipoyl)lysine <=> [Dihydrolipoyllysine-residue succinyltransferase] S-succinyldihydrolipoyllysine + Thiamin diphosphate (R03316, EC 1.2.4.2). Catalysed by 2-oxoglutarate dehydrogenase E1 component: 105147319, Nc73EF. Alternatively: 2-Oxoglutarate + Enzyme N6-(lipoyl)lysine <=> [Dihydrolipoyllysine-residue succinyltransferase] S-succinyldihydrolipoyllysine + CO2 (R01700, EC 1.2.4.2). Catalysed by 2-oxoglutarate dehydrogenase E1 component: 105147319, Nc73EF.
5. [Dihydrolipoyllysine-residue succinyltransferase] S-succinyldihydrolipoyllysine <=> Succinyl-CoA + Enzyme N6-(dihydrolipoyl)lysine. Succinyl-CoA + Enzyme N6-(dihydrolipoyl)lysine <=> CoA + [Dihydrolipoyllysine-residue succinyltransferase] S-succinyldihydrolipoyllysine (R02570, EC 2.3.1.61). Catalysed by 2-oxoglutarate dehydrogenase E2 component (dihydrolipoamide succinyltransferase): 105144144.
6. Enzyme N6-(dihydrolipoyl)lysine <=> Enzyme N6-(lipoyl)lysine. Enzyme N6-(dihydrolipoyl)lysine + NAD+ <=> Enzyme N6-(lipoyl)lysine + NADH + H+ (R07618, EC 1.8.1.4). Catalysed by dihydrolipoyl dehydrogenase: 105146605.
7. Succinyl-CoA <=> Succinate. GTP + Succinate + CoA <=> GDP + Orthophosphate + Succinyl-CoA (R00432, EC 6.2.1.4). Catalysed by succinyl-CoA synthetase alpha subunit: Scsalpha1 (105146393); succinyl-CoA synthetase beta subunit: 105147513, ScsbetaA (105148977), 105148979. Alternatively: ITP + Succinate + CoA <=> IDP + Orthophosphate + Succinyl-CoA (R00727, EC 6.2.1.4). Catalysed by succinyl-CoA synthetase alpha subunit: Scsalpha1; succinyl-CoA synthetase beta subunit: 105147513, ScsbetaA, 105148979.
8. Succinate <=> Fumarate. Quinone + Succinate <=> Hydroquinone + Fumarate (R02164, EC 1.3.5.1). Catalysed by succinate dehydrogenase (ubiquinone) flavoprotein subunit: SdhA (105151224), 105151236; succinate dehydrogenase (ubiquinone) iron-sulfur subunit: SdhB (105149467), 105151041; succinate dehydrogenase (ubiquinone) cytochrome b560 subunit: 105150305; succinate dehydrogenase (ubiquinone) membrane anchor subunit: SdhD (105150009).
9. Fumarate <=> (S)-Malate. (S)-Malate <=> Fumarate + H2O (R01082, EC 4.2.1.2). Catalysed by fumarate hydratase, class II: 105153257.
10. (S)-Malate <=> Oxaloacetate. (S)-Malate + NAD+ <=> Oxaloacetate + NADH + H+ (R00342, EC 1.1.1.37). Catalysed by malate dehydrogenase: Mdh1 (105146275); malate dehydrogenase: Mdh2 (105147593), 105152818.

## Pyruvate oxidation, pyruvate => acetyl-CoA (module M00307, complete in this genome)
1. Pyruvate + Thiamin diphosphate => 2-(alpha-Hydroxyethyl)thiamine diphosphate. Pyruvate + Thiamin diphosphate <=> 2-(alpha-Hydroxyethyl)thiamine diphosphate + CO2 (R00014, EC 1.2.4.1). Catalysed by pyruvate dehydrogenase E1 component subunit alpha: 105144383, 105150586; pyruvate dehydrogenase E1 component subunit beta: Pdhb (105146904), 105152572.
2. 2-(alpha-Hydroxyethyl)thiamine diphosphate + Enzyme N6-(lipoyl)lysine <=> [Dihydrolipoyllysine-residue acetyltransferase] S-acetyldihydrolipoyllysine + Thiamin diphosphate (R03270, EC 1.2.4.1). Catalysed by pyruvate dehydrogenase E1 component subunit alpha: 105144383, 105150586; pyruvate dehydrogenase E1 component subunit beta: Pdhb, 105152572.
3. [Dihydrolipoyllysine-residue acetyltransferase] S-acetyldihydrolipoyllysine <=> Acetyl-CoA + Enzyme N6-(dihydrolipoyl)lysine. Acetyl-CoA + Enzyme N6-(dihydrolipoyl)lysine <=> CoA + [Dihydrolipoyllysine-residue acetyltransferase] S-acetyldihydrolipoyllysine (R02569, EC 2.3.1.12). Catalysed by pyruvate dehydrogenase E2 component (dihydrolipoyllysine-residue acetyltransferase): 105146642, muc (105148134).
- Alternative to steps 1-3: Pyruvate => Acetyl-CoA. Pyruvate + CoA + NAD+ <=> Acetyl-CoA + CO2 + NADH + H+ (R00209, EC 1.2.1.104). Catalysed by pyruvate dehydrogenase E1 component subunit alpha: 105144383, 105150586; pyruvate dehydrogenase E1 component subunit beta: Pdhb, 105152572; dihydrolipoyl dehydrogenase: 105146605; pyruvate dehydrogenase E2 component (dihydrolipoyllysine-residue acetyltransferase): 105146642, muc.
4. Enzyme N6-(dihydrolipoyl)lysine <=> Enzyme N6-(lipoyl)lysine. Reaction R07618 (105146605), as in step 6 of module M00009.

## Further reactions
- Acetyl-CoA + Oxaloacetate <=> Citrate. ATP + Citrate + CoA <=> ADP + Orthophosphate + Acetyl-CoA + Oxaloacetate (R00352, EC 2.3.3.8). Catalysed by ATP citrate (pro-S)-lyase: ATPCL (105143187).
- Oxaloacetate => Phosphoenolpyruvate. GTP + Oxaloacetate <=> GDP + Phosphoenolpyruvate + CO2 (R00431, EC 4.1.1.32). Catalysed by phosphoenolpyruvate carboxykinase (GTP): 105149957.
- Oxaloacetate => Phosphoenolpyruvate. ITP + Oxaloacetate <=> IDP + Phosphoenolpyruvate + CO2 (R00726, EC 4.1.1.32). Catalysed by phosphoenolpyruvate carboxykinase (GTP): 105149957.
- Pyruvate => Oxaloacetate. ATP + Pyruvate + HCO3- <=> ADP + Orthophosphate + Oxaloacetate (R00344, EC 6.4.1.1). Catalysed by pyruvate carboxylase: PCB (105148929).

## Compounds on the reference map, across all species
Pyruvate; Acetyl-CoA; 2-Oxoglutarate; Oxaloacetate; Succinate; Thiamin diphosphate; Phosphoenolpyruvate; Succinyl-CoA; Fumarate; (S)-Malate; Citrate; Isocitrate; cis-Aconitate; 2-(alpha-Hydroxyethyl)thiamine diphosphate; Oxalosuccinate; 3-Carboxy-1-hydroxypropyl-ThPP; Enzyme N6-(lipoyl)lysine; Enzyme N6-(dihydrolipoyl)lysine; [Dihydrolipoyllysine-residue succinyltransferase] S-succinyldihydrolipoyllysine; [Dihydrolipoyllysine-residue acetyltransferase] S-acetyldihydrolipoyllysine

## Modules complete in this genome
- Citrate cycle, first carbon oxidation, oxaloacetate => 2-oxoglutarate (M00010)
- Citrate cycle, second carbon oxidation, 2-oxoglutarate => oxaloacetate (M00011)
- Gluconeogenesis, oxaloacetate => fructose-6P (M00003)
- Citrate cycle (TCA cycle, Krebs cycle) (M00009)
- Pyruvate oxidation, pyruvate => acetyl-CoA (M00307)

## Related pathways
- Glycolysis / Gluconeogenesis; Ascorbate and aldarate metabolism; Fatty acid biosynthesis; Fatty acid elongation; Fatty acid degradation; Oxidative phosphorylation; Arginine biosynthesis; Alanine, aspartate and glutamate metabolism; Valine, leucine and isoleucine degradation; Tyrosine metabolism; D-Amino acid metabolism; Glyoxylate and dicarboxylate metabolism
